Sphingolipid metabolism - Cucumis melo (muskmelon)
KEGG pathway cmo00600
Organism: Cucumis melo (muskmelon) (Eukaryotes > Plants > Eudicots > Cucumber family)
Derived from the reference map by orthology, which does not show that the pathway is active here.
Class: Metabolism > Lipid metabolism

Sphingosine biosynthesis (module M00099, complete in this genome)
(1) Palmitoyl-CoA => 3-Dehydrosphinganine. Palmitoyl-CoA + L-Serine <=> 3-Dehydrosphinganine + CoA + CO2 (R01281, EC 2.3.1.50). Catalysed by serine palmitoyltransferase: 103502283, 103487868.
(2) 3-Dehydrosphinganine => Sphinganine. Sphinganine + NADP+ <=> 3-Dehydrosphinganine + NADPH + H+ (R02978, EC 1.1.1.102). Catalysed by 3-dehydrosphinganine reductase: 103483732.
(3) Sphinganine => Dihydroceramide. Acyl-CoA + Sphinganine <=> CoA + Dihydroceramide (R06517, EC 2.3.1.291). Catalysed by ceramide synthase: 103495235.
(4) Dihydroceramide => N-Acylsphingosine. Dihydroceramide + 2 Ferrocytochrome b5 + Oxygen + 2 H+ <=> N-Acylsphingosine + 2 Ferricytochrome b5 + 2 H2O (R06519, EC 1.14.19.17). Catalysed by sphingolipid 4-desaturase/C4-monooxygenase: 103486276.
(5) N-Acylsphingosine => Sphingosine. N-Acylsphingosine + H2O <=> Fatty acid + Sphingosine (R01494, EC 3.5.1.23). Catalysed by neutral ceramidase: 103502048, 103497106, 103502652.

Sphingosine degradation (module M00100, complete in this genome)
(1) Sphingosine => Sphingosine 1-phosphate. Sphingosine + ATP <=> Sphingosine 1-phosphate + ADP (R01926, EC 2.7.1.91). Catalysed by sphingosine kinase: 103484546.
(2) Sphingosine 1-phosphate => Ethanolamine phosphate. Sphingosine 1-phosphate <=> Ethanolamine phosphate + Hexadecenal (R06516, EC 4.1.2.27). Catalysed by sphinganine-1-phosphate aldolase: 103498855.

Further reactions
Dihydroceramide => Sphinganine. Dihydroceramide + H2O <=> Fatty acid + Sphinganine (R06518, EC 3.5.1.23). Catalysed by dihydroceramidase: 103483475, 103484652; neutral ceramidase: 103502048, 103497106, 103502652.
Sphinganine => Sphinganine 1-phosphate. ATP + Sphinganine <=> ADP + Sphinganine 1-phosphate (R02976, EC 2.7.1.91). Catalysed by sphingosine kinase: 103484546.
Sphinganine 1-phosphate => Ethanolamine phosphate. Sphinganine 1-phosphate <=> Ethanolamine phosphate + Hexadecanal (R02464, EC 4.1.2.27). Catalysed by sphinganine-1-phosphate aldolase: 103498855.
Sphinganine => Phytosphingosine. Sphinganine + 2 Ferrocytochrome b5 + Oxygen + 2 H+ <=> Phytosphingosine + 2 Ferricytochrome b5 + H2O (R06525, EC 1.14.18.5). Catalysed by sphinganine C4-monooxygenase: 103485785, 103489111.
Phytoceramide => Phytosphingosine. Phytoceramide + H2O <=> Fatty acid + Phytosphingosine (R06528, EC 3.5.1.23). Catalysed by neutral ceramidase: 103502048, 103497106, 103502652.
Dihydroceramide => Phytoceramide. Dihydroceramide + 2 Ferrocytochrome b5 + Oxygen + 2 H+ <=> Phytoceramide + 2 Ferricytochrome b5 + H2O (R06526, EC 1.14.18.5). Catalysed by sphinganine C4-monooxygenase: 103485785, 103489111.
N-Acylsphingosine => Ceramide 1-phosphate. ATP + N-Acylsphingosine <=> ADP + Ceramide 1-phosphate (R01495, EC 2.7.1.138). Catalysed by ceramide kinase: 103482566.
Digalactosylceramide => Galactosylceramide. Digalactosylceramide + H2O <=> Galactosylceramide + D-Galactose (R04019, EC 3.2.1.22). Catalysed by alpha-galactosidase: 103488793, 103496737, 103488794.
Glucosylceramide => N-Acylsphingosine. Glucosylceramide + H2O <=> D-Glucose + N-Acylsphingosine (R01498, EC 3.2.1.45). Catalysed by non-lysosomal glucosylceramidase: 103502562, 103496976, 103498676.
Lactosylceramide => Glucosylceramide. Lactosylceramide + H2O <=> Glucosylceramide + D-Galactose (R03355, EC 3.2.1.23). Catalysed by beta-galactosidase: 103489515; beta-galactosidase: 103502003.
Gangliotriaosylceramide-II3 sulfate => Lactosylceramide sulfate. Gangliotriaosylceramide-II3 sulfate + H2O <=> Lactosylceramide sulfate + N-Acetyl-D-galactosamine (R12963, EC 3.2.1.52). Catalysed by hexosaminidase: 103503058, 103500188, 103485909.
Globoside => alpha-D-Galactosyl-(1->4)-beta-D-galactosyl-(1->4)-beta-D-glucosyl-(1<->1)-ceramide. alpha-D-Galactosyl-(1->4)-beta-D-galactosyl-(1->4)-beta-D-glucosyl-(1<->1)-ceramide + N-Acetyl-D-galactosamine <=> Globoside + H2O (R04184, EC 3.2.1.52). Catalysed by hexosaminidase: 103503058, 103500188, 103485909.
alpha-D-Galactosyl-(1->4)-beta-D-galactosyl-(1->4)-beta-D-glucosyl-(1<->1)-ceramide => Lactosylceramide. alpha-D-Galactosyl-(1->4)-beta-D-galactosyl-(1->4)-beta-D-glucosyl-(1<->1)-ceramide + H2O <=> D-Galactose + Lactosylceramide (R03618, EC 3.2.1.22). Catalysed by alpha-galactosidase: 103488793, 103496737, 103488794.
D-Galactosyl-N-acetyl-D-galactosaminyl-(N-acetylneuraminyl)-D-galactosyl-D-glucosylceramide => N-Acetyl-D-galactosaminyl-(N-acetylneuraminyl)-D-galactosyl-D-glucosylceramide. D-Galactosyl-N-acetyl-D-galactosaminyl-(N-acetylneuraminyl)-D-galactosyl-D-glucosylceramide + H2O <=> N-Acetyl-D-galactosaminyl-(N-acetylneuraminyl)-D-galactosyl-D-glucosylceramide + D-Galactose (R04633, EC 3.2.1.23). Catalysed by beta-galactosidase: 103502003.
N-Acetyl-D-galactosaminyl-(N-acetylneuraminyl)-D-galactosyl-D-glucosylceramide => GM3. N-Acetyl-D-galactosaminyl-(N-acetylneuraminyl)-D-galactosyl-D-glucosylceramide + H2O <=> GM3 + N-Acetyl-D-galactosamine (R04586, EC 3.2.1.52). Catalysed by hexosaminidase: 103503058, 103500188, 103485909.
GA1 => GA2. GA1 + H2O <=> GA2 + D-Galactose (R05112, EC 3.2.1.23). Catalysed by beta-galactosidase: 103502003.
GA2 => Lactosylceramide. GA2 + H2O <=> Lactosylceramide + N-Acetyl-D-galactosamine (R03492, EC 3.2.1.52). Catalysed by hexosaminidase: 103503058, 103500188, 103485909.
D-Glucosylsphingosine => Sphingosine. D-Glucosylsphingosine + H2O <=> D-Glucose + Sphingosine (R13178, EC 3.2.1.45). Catalysed by non-lysosomal glucosylceramidase: 103502562, 103496976, 103498676.

Other genes on the map
103502188: uncharacterized protein LOC103502188 [K12382]

Compounds on the reference map, across all species
L-Serine; Palmitoyl-CoA; N-Acylsphingosine; Sphingosine; Ethanolamine phosphate; Sphingomyelin; Sphinganine; Sphinganine 1-phosphate; Glucosylceramide; Lactosylceramide; Psychosine; Galactosylceramide; 3-Dehydrosphinganine; Ceramide 1-phosphate; D-Glucosylsphingosine; Globoside; Lactosylceramide sulfate; Sphingosyl-phosphocholine; GM3; alpha-D-Galactosyl-(1->4)-beta-D-galactosyl-(1->4)-beta-D-glucosyl-(1<->1)-ceramide; N-Acetyl-D-galactosaminyl-(N-acetylneuraminyl)-D-galactosyl-D-glucosylceramide; D-Galactosyl-N-acetyl-D-galactosaminyl-(N-acetylneuraminyl)-D-galactosyl-D-glucosylceramide; Ceramide 2-aminoethylphosphonate; Ceramide phosphoethanolamine; Sphingosine 1-phosphate; Sulfatide; Digalactosylceramide; Digalactosylceramide sulfate; GM4; GA2; GA1; Dihydroceramide; Phytosphingosine; Phytoceramide; Gangliotriaosylceramide-II3 sulfate

Modules complete in this genome
Sphingosine biosynthesis (M00099)
Sphingosine degradation (M00100)
Ceramide biosynthesis (M00094)

Related pathways
Glycine, serine and threonine metabolism; Glycosphingolipid biosynthesis - lacto and neolacto series; Glycosphingolipid biosynthesis - globo and isoglobo series; Glycosphingolipid biosynthesis - ganglio series
